One subsystem of EMBL GEMs Paracoccus aminophilus JCM 7686, a genome-scale metabolic model of Paracoccus aminophilus JCM 7686: 3 reactions and 2 genes.
The model file names no subsystems; reactions are grouped by the subsystem or pathway that their identifiers have in BiGG, VMH, KEGG or MetaCyc, so a group may be only a fragment of its pathway.

reaction | equation | compartment | EC | gene rule | PMID
Dihydropyrimidinase (5,6-dihydrouracil) | 5,6-dihydrouracil + H2O → H+ + N-Carbamoyl-beta-alanine | cytosol | 3.5.2.2 | - | -
B-ureidopropionase | 2 H+ + H2O + N-Carbamoyl-beta-alanine → Beta-Alanine + CO2 + Ammonium | cytosol | 3.5.1.6 | WP_020950353.1 | -
Dihydrouracil dehydrogenase (NADP) | 5,6-dihydrouracil + NADP+ ⇌ H+ + NADPH + Uracil | cytosol | 1.3.1.2 | WP_020950990.1 | -

Genes: WP_020950990.1, WP_020950353.1

Subsystem: Pyrimidine catabolism